Organism: Halanaerobium salsuginis. Proteins placed by automatic annotation (unreviewed entries).

Sub-pathway: L-lactaldehyde and glycerone phosphate from L-fucose
Step 1 of 3: L-fucose isomerase (EC 5.3.1.25). Genes: fucI (SAMN02983006_01710, A0A1I4JI28)
  L-fucose = L-fuculose [RHEA:17233]

Pathway: L-fucose degradation (carbohydrate degradation) in Halanaerobium salsuginis.
